A KEGG organism pathway
Organism: Pandoraea norimbergensis (Prokaryotes > Bacteria > Betaproteobacteria > Pandoraea)
Derived from the reference map by orthology, which does not show that the pathway is active here.

Reaction sequence 1:
1. Pyruvate + Thiamin diphosphate => 2-(alpha-Hydroxyethyl)thiamine diphosphate. Pyruvate + Thiamin diphosphate <=> 2-(alpha-Hydroxyethyl)thiamine diphosphate + CO2 (R00014, EC 1.2.4.1). Catalysed by pyruvate dehydrogenase E1 component: AT302_08395, AT302_23890.
2. 2-(alpha-Hydroxyethyl)thiamine diphosphate + Enzyme N6-(lipoyl)lysine <=> [Dihydrolipoyllysine-residue acetyltransferase] S-acetyldihydrolipoyllysine + Thiamin diphosphate (R03270, EC 1.2.4.1). Catalysed by pyruvate dehydrogenase E1 component: AT302_08395, AT302_23890.
3. [Dihydrolipoyllysine-residue acetyltransferase] S-acetyldihydrolipoyllysine => Acetyl-CoA + Enzyme N6-(dihydrolipoyl)lysine. Acetyl-CoA + Enzyme N6-(dihydrolipoyl)lysine <=> CoA + [Dihydrolipoyllysine-residue acetyltransferase] S-acetyldihydrolipoyllysine (R02569, EC 2.3.1.12). Catalysed by pyruvate dehydrogenase E2 component (dihydrolipoyllysine-residue acetyltransferase): AT302_23885.
* Alternative to steps 1-3: Pyruvate => Acetyl-CoA. Pyruvate + CoA + NAD+ <=> Acetyl-CoA + CO2 + NADH + H+ (R00209, EC 1.2.1.104). Catalysed by pyruvate dehydrogenase E1 component: AT302_08395, AT302_23890; dihydrolipoyl dehydrogenase: AT302_17570, AT302_23875; pyruvate dehydrogenase E2 component (dihydrolipoyllysine-residue acetyltransferase): AT302_23885.
4. Enzyme N6-(dihydrolipoyl)lysine <=> Enzyme N6-(lipoyl)lysine. Enzyme N6-(dihydrolipoyl)lysine + NAD+ <=> Enzyme N6-(lipoyl)lysine + NADH + H+ (R07618, EC 1.8.1.4). Catalysed by dihydrolipoyl dehydrogenase: AT302_17570, AT302_23875.

Reaction sequence 2:
1. Octanoyl-[acp] => [Lipoyl-carrier protein E2]-N6-octanoyl-L-lysine. Octanoyl-[acp] + Lipoyl-carrier protein E2 <=> [Lipoyl-carrier protein E2]-N6-octanoyl-L-lysine + Acyl-carrier protein (R12427, EC 2.3.1.181). Catalysed by lipoyl(octanoyl) transferase: AT302_10515.
2. [Lipoyl-carrier protein E2]-N6-octanoyl-L-lysine => Enzyme N6-(dihydrolipoyl)lysine. [Lipoyl-carrier protein E2]-N6-octanoyl-L-lysine + [Fe-S] cluster scaffold protein carrying a [4Fe-4S]2+ cluster + 2 S-Adenosyl-L-methionine + 2 Reduced [2Fe-2S] ferredoxin + 8 H+ <=> Enzyme N6-(dihydrolipoyl)lysine + [Fe-S] cluster scaffold protein + 2 Hydrogen sulfide + 4 Fe2+ + 2 L-Methionine + 2 5'-Deoxyadenosine + 2 Oxidized [2Fe-2S] ferredoxin (R12423, EC 2.8.1.8). Catalysed by lipoyl synthase: AT302_10520.
3. From the substrate of step 1: Octanoyl-[acp] => [Glycine cleavage system H]-N6-octanoyl-L-lysine. Octanoyl-[acp] + Glycine cleavage system H <=> [Glycine cleavage system H]-N6-octanoyl-L-lysine + Acyl-carrier protein (R12428, EC 2.3.1.181). Catalysed by lipoyl(octanoyl) transferase: AT302_10515.
4. [Glycine cleavage system H]-N6-octanoyl-L-lysine => Dihydrolipoylprotein. [Glycine cleavage system H]-N6-octanoyl-L-lysine + [Fe-S] cluster scaffold protein carrying a [4Fe-4S]2+ cluster + 2 S-Adenosyl-L-methionine + 2 Reduced [2Fe-2S] ferredoxin + 8 H+ <=> Dihydrolipoylprotein + [Fe-S] cluster scaffold protein + 2 Hydrogen sulfide + 4 Fe2+ + 2 L-Methionine + 2 5'-Deoxyadenosine + 2 Oxidized [2Fe-2S] ferredoxin (R12424, EC 2.8.1.8). Catalysed by lipoyl synthase: AT302_10520.

Reaction sequence 3:
1. Glycine + Lipoylprotein <=> [Protein]-S8-aminomethyldihydrolipoyllysine + CO2 (R03425, EC 1.4.4.2). Catalysed by glycine cleavage system P protein (glycine dehydrogenase): AT302_07300.
2. [Protein]-S8-aminomethyldihydrolipoyllysine + Tetrahydrofolate <=> Dihydrolipoylprotein + 5,10-Methylenetetrahydrofolate + Ammonia (R04125, EC 2.1.2.10). Catalysed by glycine cleavage system T protein (aminomethyltransferase): AT302_07310.
3. Dihydrolipoylprotein <=> Lipoylprotein. Dihydrolipoylprotein + NAD+ <=> Lipoylprotein + NADH + H+ (R03815, EC 1.8.1.4). Catalysed by dihydrolipoyl dehydrogenase: AT302_17570, AT302_23875.
4. From the substrate of step 2: Glycine + Tetrahydrofolate => Ammonia + 5,10-Methylenetetrahydrofolate. Glycine + Tetrahydrofolate + NAD+ <=> 5,10-Methylenetetrahydrofolate + Ammonia + CO2 + NADH + H+ (R01221, EC 1.4.1.27). Catalysed by glycine cleavage system P protein (glycine dehydrogenase): AT302_07300; dihydrolipoyl dehydrogenase: AT302_17570, AT302_23875; glycine cleavage system T protein (aminomethyltransferase): AT302_07310; glycine cleavage system H protein: AT302_07305.

Further reactions:
* 2-Oxoglutarate + Thiamin diphosphate => 3-Carboxy-1-hydroxypropyl-ThPP. 2-Oxoglutarate + Thiamin diphosphate <=> 3-Carboxy-1-hydroxypropyl-ThPP + CO2 (R00621, EC 1.2.4.2). Catalysed by 2-oxoglutarate dehydrogenase E1 component: AT302_17560.
* 3-Carboxy-1-hydroxypropyl-ThPP + Enzyme N6-(lipoyl)lysine <=> [Dihydrolipoyllysine-residue succinyltransferase] S-succinyldihydrolipoyllysine + Thiamin diphosphate (R03316, EC 1.2.4.2). Catalysed by 2-oxoglutarate dehydrogenase E1 component: AT302_17560.
* [Dihydrolipoyllysine-residue succinyltransferase] S-glutaryldihydrolipoyllysine => Enzyme N6-(dihydrolipoyl)lysine + Glutaryl-CoA. Glutaryl-CoA + Enzyme N6-(dihydrolipoyl)lysine <=> CoA + [Dihydrolipoyllysine-residue succinyltransferase] S-glutaryldihydrolipoyllysine (R02571, EC 2.3.1.61). Catalysed by 2-oxoglutarate dehydrogenase E2 component (dihydrolipoamide succinyltransferase): AT302_17565.
* [Dihydrolipoyllysine-residue succinyltransferase] S-succinyldihydrolipoyllysine => Succinyl-CoA + Enzyme N6-(dihydrolipoyl)lysine. Succinyl-CoA + Enzyme N6-(dihydrolipoyl)lysine <=> CoA + [Dihydrolipoyllysine-residue succinyltransferase] S-succinyldihydrolipoyllysine (R02570, EC 2.3.1.61). Catalysed by 2-oxoglutarate dehydrogenase E2 component (dihydrolipoamide succinyltransferase): AT302_17565.

The pathway described above: Lipoic acid metabolism - Pandoraea norimbergensis
KEGG pathway pnr00785
Class: Metabolism > Metabolism of cofactors and vitamins

Modules complete in this genome:
* Glycine cleavage system (M00621)
* Pyruvate oxidation, pyruvate => acetyl-CoA (M00307)
* Lipoic acid biosynthesis, plants and bacteria, octanoyl-ACP => dihydrolipoyl-E2/H (M00881)
